Chromatin organisation > histone chaperone activities > FACT histone chaperone complex
Amborella trichopoda, MapMan bin assignment (PLAZA 5.0)

Identifier: 12.2.2
Parent bin: Chromatin organisation > histone chaperone activities
Child terms with annotated genes: Chromatin organisation > histone chaperone activities > FACT histone chaperone complex > component SPT16 (2); Chromatin organisation > histone chaperone activities > FACT histone chaperone complex > component SSRP (1)

Chromatin organisation > histone chaperone activities > FACT histone chaperone complex > component SPT16 (2):
- ATR0982G001
- ATR0787G014

Chromatin organisation > histone chaperone activities > FACT histone chaperone complex > component SSRP (1):
- ATR1120G139
